# Phenylalanine metabolism - Streptococcus ratti
KEGG pathway srat00360
Organism: Streptococcus ratti (Prokaryotes > Bacteria > Bacilli > Streptococcus)
Derived from the reference map by orthology, which does not show that the pathway is active here.
Class: Metabolism > Amino acid metabolism

[Reactions]
Phenylpyruvate <=> L-Phenylalanine. L-Phenylalanine + 2-Oxoglutarate <=> Phenylpyruvate + L-Glutamate (R00694, EC 2.6.1.9). Catalysed by histidinol-phosphate aminotransferase: FY406_07305.
2-Phenylacetamide => Phenylacetic acid. 2-Phenylacetamide + H2O <=> Phenylacetic acid + Ammonia (R02540, EC 3.5.1.4). Catalysed by amidase: FY406_09545.
